480036.3 (emmamglass/ProbioticsAndWomensHealth): Citrate cycle (TCA cycle)
Organism: Nocardia blacklockiae
13 reactions and 24 genes.
The model file names no subsystems; reactions are grouped by the subsystem or pathway that their identifiers have in BiGG, VMH, KEGG or MetaCyc, so a group may be only a fragment of its pathway.
The model names genes by KEGG entries, such as ntp:CRH09_39065. These are probably homologs, not this organism's own genes.

1. Complex_II, EC 1.3.5.1
   Succinate + Q <-> Fumarate + QH2  (cytosol)
   Genes: ntp:CRH09_39065 or ntp:CRH09_39060 or aak:AA2016_6611 or nod:FOH10_25820 or ntp:CRH09_06330 or ams:AMIS_73760 or ntp:CRH09_06340 or caba:SBC2_75270 or fbl:Fbal_2260 or jme:EEW87_016055 or ntp:CRH09_06325

2. Fumarate Hydratase, EC 4.2.1.2
   L-Malate <-> H2O + Fumarate  (cytosol)
   Genes: ntp:CRH09_33830 or ntp:CRH09_16970

3. Malate Dehydrogenase (Nad), EC 1.1.1.299, 1.1.1.37
   NAD + L-Malate <-> NADH + Oxaloacetate + H+  (cytosol)
   Genes: ntp:CRH09_22675

4. Citrate Synthase, EC 2.3.3.1, 2.3.3.16, 2.3.3.3
   H2O + Acetyl-CoA + Oxaloacetate -> CoA + H+ + Citrate  (cytosol)
   Genes: ntp:CRH09_04185 or ntp:CRH09_34530 or ntp:CRH09_04195

5. Aconitate Hydratase, EC 4.2.1.3, 4.2.1.4
   Citrate <-> H2O + cis-Aconitate  (cytosol)
   Genes: ntp:CRH09_21645

6. Aconitate Hydratase, Cytoplasmic, Putative / Citrate Hydro-Lyase/Aconitase, Putative, EC 4.2.1.3
   cis-Aconitate + H2O <-> Isocitrate  (cytosol)
   Genes: ntp:CRH09_21645

7. Isocitrate:Nadp+ Oxidoreductase, EC 1.1.1.42
   NADP + Isocitrate <-> NADPH + H+ + Oxalosuccinate  (cytosol)
   Genes: nod:FOH10_25990

8. IDH (ambiguous), EC 1.1.1.42, 4.1.1.-
   Oxalosuccinate + H+ -> CO2 + 2-Oxoglutarate  (cytosol)
   Genes: nod:FOH10_25990

9. 2-Oxoglutarate Dehydrogenase E1 Component, Putative / Oxoglutarate Decarboxylase, Putative / Alpha-Ketoglutaric Dehydrogenase, Putative, EC 1.2.4.2
   2-Oxoglutarate + TPP + H+ -> 3-Carboxy-1-hydroxypropyl-ThPP + CO2  (cytosol)
   Genes: gob:Gobs_4170

10. 2-oxoglutarate dehydrogenase E1 component, putative / oxoglutarate decarboxylase, putative / alpha-ketoglutaric dehydrogenase, putative, EC 1.2.4.2
   3-Carboxy-1-hydroxypropyl-ThPP + Enzyme N6-(lipoyl)lysine <-> TPP + S-Succinyldihydrolipoamide-E  (cytosol)
   Genes: gob:Gobs_4170

11. 2-oxoacid dehydrogenase family protein, EC 2.3.1.61
   Succinyl-CoA + Dihydrolipoamide-E <-> S-Succinyldihydrolipoamide-E + CoA  (cytosol)
   Genes: nno:NONO_c21950

12. Succinate Thiokinase, EC 6.2.1.5
   ATP + CoA + Succinate <-> ADP + Phosphate + Succinyl-CoA  (cytosol)
   Genes: ncy:NOCYR_4760 or nno:NONO_c68010

13. Pyruvic Carboxylase, EC 6.4.1.1
   ATP + Pyruvate + H2CO3 -> ADP + Phosphate + Oxaloacetate + H+  (cytosol)
   Genes: ntp:CRH09_28235